Organism: Allochromatium humboldtianum. Proteins placed by automatic annotation (unreviewed entries).

Member: glucose-1-phosphate adenylyltransferase (EC 2.7.7.27). Genes: glgC (HW932_04230, A0A850R490), glgC (HW932_10795, A0A850R4Y5)
  alpha-D-glucose 1-phosphate + ATP + H(+) = ADP-alpha-D-glucose + diphosphate [RHEA:12120]
Member: starch synthase (EC 2.4.1.21). Genes: glgA (HW932_16205, A0A850RBW3), glgA (HW932_02565, A0A850REQ0), glgA (HW932_14300, A0A850RNB9)
  [(1->4)-alpha-D-glucosyl](n) + ADP-alpha-D-glucose = [(1->4)-alpha-D-glucosyl](n+1) + ADP + H(+) [RHEA:18189]
Other members. Genes: glgB (HW932_10790, A0A850R8X1)

Pathway: glycogen biosynthesis (glycan biosynthesis) in Allochromatium humboldtianum.
